Lipoic acid metabolism in unclassified Bacteroidales (metagenomic species pangenome msp_1989)
Subsystem of Gut microbiome atlas model msp_1989, a genome-scale metabolic model of unclassified Bacteroidales (metagenomic species pangenome msp_1989). It holds 3 reactions.
The model file names no subsystems; reactions are grouped by the subsystem or pathway that their identifiers have in BiGG, VMH, KEGG or MetaCyc, so a group may be only a fragment of its pathway.

1. ATP:lipoate adenylyltransferase (rxn07584), EC 2.7.7.63
   ATP + H+ + Lipoate ⇌ PPi + Lipoyl-AMP  (cytosol)

2. rxn07585, EC 2.7.7.63
   Lipoyl-AMP + Apoprotein → AMP + H+ + Protein N6-(lipoyl)lysine  (cytosol)

3. protein N6-(octanoyl)lysine:sulfur sulfurtransferase (rxn14033), EC 2.8.1.8
   2 S-Adenosyl-L-methionine + 2 S + Protein N6-(octanoyl)lysine → 2 L-Methionine + 2 5'-Deoxyadenosine + Protein N6-(lipoyl)lysine  (cytosol)